Protein lipoylation via exogenous pathway in Atta cephalotes

Class: Protein modification. Proteins placed by automatic annotation (unreviewed entries).

Other members. Genes: 105627840 (A0A158P3Z9)
